Nitrogen metabolism - Nitrosospira sp. NRS527
KEGG pathway niz00910
Organism: Nitrosospira sp. NRS527 (Prokaryotes > Bacteria > Betaproteobacteria > Nitrosospira)
Projected from a reference pathway through KEGG orthologs, so not all of it need apply to this organism.
Class: Metabolism > Energy metabolism

Nitrification, ammonia => nitrite (module M00528, complete in this genome)
1) Ammonia => Hydroxylamine. Ammonia + Oxygen + Ubiquinol <=> Hydroxylamine + H2O + Ubiquinone (R00148, EC 1.14.99.39). Catalysed by methane/ammonia monooxygenase subunit B: NNRS527_00821, NNRS527_02501, NNRS527_03101; methane/ammonia monooxygenase subunit C: NNRS527_00149, NNRS527_00819, NNRS527_01728, NNRS527_02050, NNRS527_02503, NNRS527_03103; ammonia monooxygenase subunit A: NNRS527_00820, NNRS527_02502, NNRS527_03102.
2) Hydroxylamine => Nitrite. Hydroxylamine + H2O + 4 Ferricytochrome c <=> Nitrite + 4 Ferrocytochrome c + 5 H+ (R10164, EC 1.7.2.6). Catalysed by hydroxylamine dehydrogenase: NNRS527_00826, NNRS527_01109, NNRS527_02973.

Nitrogen cycle (module M01069, partly present)
1) Nitrogen => Ammonia. Reaction R05185 or R12084. No gene is listed for this step.
2) Ammonia => Hydroxylamine. Reaction R00148 (NNRS527_00821, NNRS527_02501, NNRS527_03101, NNRS527_00149, NNRS527_00819, NNRS527_01728, NNRS527_02050, NNRS527_02503, NNRS527_03103, NNRS527_00820, NNRS527_02502, NNRS527_03102), as in step 1 of module M00528.
3) Hydroxylamine => Nitrite. Reaction R10164 (NNRS527_00826, NNRS527_01109, NNRS527_02973), as in step 2 of module M00528.
4) Nitrite => Nitric oxide. Nitric oxide + H2O + Ferricytochrome c <=> Nitrite + Ferrocytochrome c + H+ (R00783, EC 1.7.2.1). Catalysed by nitrite reductase (NO-forming): NNRS527_02190. Alternatively: Nitric oxide + H2O + Oxidized azurin <=> Nitrite + Reduced azurin + H+ (R00785, EC 1.7.2.1). Catalysed by nitrite reductase (NO-forming): NNRS527_02190.
5) Nitric oxide => Nitrous oxide. Reaction R00294. No gene is listed for this step.
6) Nitrous oxide => Nitrogen. Reaction R02804. No gene is listed for this step.
7) From the product of step 4: Nitric oxide + Ammonia => Hydrazine. Reaction R09799. No gene is listed for this step.
8) Hydrazine => Nitrogen. Reaction R07174. No gene is listed for this step.

Further reactions
- Ammonia => L-Glutamine. ATP + L-Glutamate + Ammonia <=> ADP + Orthophosphate + L-Glutamine (R00253, EC 6.3.1.2). Catalysed by glutamine synthetase: NNRS527_02454.
- L-Glutamate <=> Ammonia. L-Glutamate + NADP+ + H2O <=> 2-Oxoglutarate + Ammonia + NADPH + H+ (R00248, EC 1.4.1.4). Catalysed by glutamate dehydrogenase (NADP+): NNRS527_02665.
- CO2 => HCO3-. HCO3- + H+ <=> CO2 + H2O (R10092, EC 4.2.1.1). Catalysed by carbonic anhydrase: NNRS527_01298.

Modules complete in this genome
- Nitrification, ammonia => nitrite (M00528)
